Organism: Sequoiadendron giganteum
Source: MapMan bin assignment (PLAZA 5.0)

Genes assigned to this bin (2):
- SEGI_25385
- SEGI_22083

MapMan bin: Enzyme classification > EC_4 lyases > EC_4.1 carbon-carbon lyase
Identifier: 50.4.1
Parent bin: Enzyme classification > EC_4 lyases
